Folate Metabolism in Vibrio toranzoniae CECT 7225
Subsystem of EMBL GEMs Vibrio toranzoniae CECT 7225, a genome-scale metabolic model of Vibrio toranzoniae CECT 7225. It holds 11 reactions and 9 genes.
The model file names no subsystems; reactions are grouped by the subsystem or pathway that their identifiers have in BiGG, VMH, KEGG or MetaCyc, so a group may be only a fragment of its pathway.

1. Alkaline phosphatase  Dihydroneopterin (AKP1), EC 3.1.3.1
   2-Amino-4-hydroxy-6-(erythro-1,2,3-trihydroxypropyl)dihydropteridine triphosphate + 3 H2O → Dihydroneopterin + 2 H+ + 3 Phosphate  (cytosol)
   Genes: OCU50_RS04205

2. Folate reductase (FOLR2), EC 1.5.1.3
   Nicotinamide adenine dinucleotide phosphate - reduced + Folate → 7,8-Dihydrofolate + Nicotinamide adenine dinucleotide phosphate  (cytosol)
   Genes: dfrA

3. Glycolaldehyde dehydrogenase (GCALDD), EC 1.2.1.21
   Glycolaldehyde + H2O + Nicotinamide adenine dinucleotide → Glycolate + 2 H+ + Nicotinamide adenine dinucleotide - reduced  (cytosol)
   Genes: OCU50_RS14650

4. Methylenetetrahydrofolate dehydrogenase (NADP) (MTHFD), EC 1.5.1.5
   5,10-Methylenetetrahydrofolate + Nicotinamide adenine dinucleotide phosphate ⇌ 5,10-Methenyltetrahydrofolate + Nicotinamide adenine dinucleotide phosphate - reduced  (cytosol)
   Genes: folD

5. Methenyltetrahydrofolate cyclohydrolase (MTHFC), EC 3.5.4.9
   H2O + 5,10-Methenyltetrahydrofolate ⇌ 10-Formyltetrahydrofolate + H+  (cytosol)
   Genes: folD or OCU50_RS15500

6. Formyltetrahydrofolate deformylase (FTHFD), EC 3.5.1.10
   10-Formyltetrahydrofolate + H2O → Formate + H+ + 5,6,7,8-Tetrahydrofolate  (cytosol)
   Genes: purU

7. Formate-tetrahydrofolate ligase (FTHFLi), EC 6.3.4.3
   ATP + Formate + 5,6,7,8-Tetrahydrofolate → 10-Formyltetrahydrofolate + ADP + Phosphate  (cytosol)
   Genes: OCU50_RS15500

8. Tetrahydrofolate aminomethyltransferase (THFAT), EC 2.1.2.10
   H2O + 5,10-Methenyltetrahydrofolate → 5-Formyltetrahydrofolate + H+  (cytosol)
   Genes: glyA

9. Aminomethyltransferase (FOMETRi), EC 2.1.2.10
   5-Formyltetrahydrofolate + H+ → H2O + 5,10-Methenyltetrahydrofolate  (cytosol)
   Genes: OCU50_RS12065

10. 5,10-methylenetetrahydrofolate reductase (NADH) (MTHFR2), EC 1.5.1.20
   2 H+ + 5,10-Methylenetetrahydrofolate + Nicotinamide adenine dinucleotide - reduced → 5-Methyltetrahydrofolate + Nicotinamide adenine dinucleotide  (cytosol)
   Genes: metF

11. 5,10-methylenetetrahydrofolate reductase (NADH) (MTHFR2_1), EC 1.5.1.20
   H+ + 5,10-Methylenetetrahydrofolate + Nicotinamide adenine dinucleotide - reduced → 5-Methyltetrahydrofolate + Nicotinamide adenine dinucleotide  (cytosol)
   Genes: metF